Target: Usp27x
Organism: Mus musculus (translated from human by orthology)
Evidence: text mining, prediction, high-throughput screens or automatic expansion of pathway diagrams; not curated as such by hand
Identifier: Q8CEG8
Protein name: Ubiquitin carboxyl-terminal hydrolase 27

Text-mined or predicted regulation:
Transcription factors without a cited paper, each regulates transcription of Usp27x: Cebpa, Ctcf, Egr1, Ets1, Fos, Foxa1, Hnf4a, Prdm14, Stat1, Tfap2c [PAZAR, DoRothEA confidence D]